KBase model GCF_000517625.1: Fatty acid elongation
Organism: Halostagnicola larsenii XH-48
19 reactions and 22 genes.
The model file names no subsystems; reactions are grouped by the subsystem or pathway that their identifiers have in BiGG, VMH, KEGG or MetaCyc, so a group may be only a fragment of its pathway.

reaction | equation | compartment | EC | gene rule | PMID
rxn03239_c0: (S)-3-Hydroxyhexadecanoyl-CoA:NAD+ oxidoreductase | NAD + (S)-3-Hydroxyhexadecanoyl-CoA <-> NADH + H+ + 3-Oxopalmitoyl-CoA | cytosol | 1.1.1.211, 1.1.1.35 | HALLA_RS18065 and HALLA_RS03885 and HALLA_RS14445 and HALLA_RS00050 and HALLA_RS09800 and HALLA_RS04740 | -
rxn02804_c0: myristoyl-CoA:acetylCoA C-myristoyltransferase | Acetyl-CoA + Myristoyl-CoA <-> CoA + 3-Oxopalmitoyl-CoA | cytosol | 2.3.1.155, 2.3.1.16 | HALLA_RS01550 and HALLA_RS03045 and HALLA_RS17665 and HALLA_RS18115 and HALLA_RS14160 and HALLA_RS05820 | -
rxn03248_c0: Hexanoyl-CoA:acetyl-CoA C-acyltransferase | Acetyl-CoA + Hexanoyl-CoA <-> CoA + 3-Oxooctanoyl-CoA | cytosol | 2.3.1.16 | HALLA_RS01550 and HALLA_RS03045 and HALLA_RS17665 and HALLA_RS18115 and HALLA_RS14160 and HALLA_RS05820 | -
rxn03246_c0: (S)-Hydroxyoctanoyl-CoA:NAD+ oxidoreductase | NAD + (S)-Hydroxyoctanoyl-CoA <-> NADH + H+ + 3-Oxooctanoyl-CoA | cytosol | 1.1.1.211, 1.1.1.35 | HALLA_RS18065 and HALLA_RS03885 and HALLA_RS14445 and HALLA_RS00050 and HALLA_RS09800 and HALLA_RS04740 | -
rxn03245_c0: (S)-Hydroxydecanoyl-CoA hydro-lyase | (S)-Hydroxydecanoyl-CoA <-> H2O + (2E)-Decenoyl-CoA | cytosol | 4.2.1.17, 4.2.1.74 | HALLA_RS11740 and HALLA_RS14585 and HALLA_RS17640 and HALLA_RS10400 and HALLA_RS14470 and HALLA_RS14450 and HALLA_RS14555 and HALLA_RS01420 | -
rxn02911_c0: (S)-3-Hydroxydodecanoyl-CoA hydro-lyase | (S)-3-Hydroxydodecanoyl-CoA <-> H2O + (2E)-Dodecenoyl-CoA | cytosol | 4.2.1.17, 4.2.1.74 | HALLA_RS11740 and HALLA_RS14585 and HALLA_RS17640 and HALLA_RS10400 and HALLA_RS14470 and HALLA_RS14450 and HALLA_RS14555 and HALLA_RS01420 | -
rxn06777_c0: (S)-3-Hydroxytetradecanoyl-CoA:NAD+ oxidoreductase | NAD + (S)-3-Hydroxytetradecanoyl-CoA <-> NADH + H+ + 3-Oxotetradecanoyl-CoA | cytosol | 1.1.1.211, 1.1.1.35 | HALLA_RS18065 and HALLA_RS03885 and HALLA_RS14445 and HALLA_RS00050 and HALLA_RS09800 and HALLA_RS04740 | -
rxn06510_c0: Lauroyl-CoA:acetyl-CoA C-acyltransferase | Acetyl-CoA + Lauroyl-CoA <-> CoA + 3-Oxotetradecanoyl-CoA | cytosol | 2.3.1.16 | HALLA_RS01550 and HALLA_RS03045 and HALLA_RS17665 and HALLA_RS18115 and HALLA_RS14160 and HALLA_RS05820 | -
rxn03240_c0: (S)-3-Hydroxyhexadecanoyl-CoA hydro-lyase | (S)-3-Hydroxyhexadecanoyl-CoA <-> H2O + (2E)-Hexadecenoyl-CoA | cytosol | 4.2.1.17, 4.2.1.74 | HALLA_RS11740 and HALLA_RS14585 and HALLA_RS17640 and HALLA_RS10400 and HALLA_RS14470 and HALLA_RS14450 and HALLA_RS14555 and HALLA_RS01420 | -
rxn03244_c0: (S)-Hydroxydecanoyl-CoA:NAD+ oxidoreductase | NAD + (S)-Hydroxydecanoyl-CoA <-> NADH + H+ + 3-Oxodecanoyl-CoA | cytosol | 1.1.1.211, 1.1.1.35 | HALLA_RS18065 and HALLA_RS03885 and HALLA_RS14445 and HALLA_RS00050 and HALLA_RS09800 and HALLA_RS04740 | -
rxn02680_c0: Octanoyl-CoA:acetyl-CoA C-acyltransferase | Acetyl-CoA + Octanoyl-CoA <-> CoA + 3-Oxodecanoyl-CoA | cytosol | 2.3.1.16 | HALLA_RS01550 and HALLA_RS03045 and HALLA_RS17665 and HALLA_RS18115 and HALLA_RS14160 and HALLA_RS05820 | -
rxn03247_c0: (S)-Hydroxyoctanoyl-CoA hydro-lyase | (S)-Hydroxyoctanoyl-CoA <-> H2O + (2E)-Octenoyl-CoA | cytosol | 4.2.1.17, 4.2.1.74 | HALLA_RS14585 and HALLA_RS11740 and HALLA_RS17640 and HALLA_RS10400 and HALLA_RS14470 and HALLA_RS14450 and HALLA_RS14555 and HALLA_RS01420 | -
rxn03243_c0: Decanoyl-CoA:acetyl-CoA C-acyltransferase | Acetyl-CoA + Decanoyl-CoA <-> CoA + 3-Oxododecanoyl-CoA | cytosol | 2.3.1.16 | HALLA_RS01550 and HALLA_RS03045 and HALLA_RS17665 and HALLA_RS18115 and HALLA_RS14160 and HALLA_RS05820 | -
rxn03242_c0: (S)-3-Hydroxydodecanoyl-CoA:NAD+ oxidoreductase | NAD + (S)-3-Hydroxydodecanoyl-CoA <-> NADH + H+ + 3-Oxododecanoyl-CoA | cytosol | 1.1.1.211, 1.1.1.35 | HALLA_RS18065 and HALLA_RS03885 and HALLA_RS14445 and HALLA_RS00050 and HALLA_RS09800 and HALLA_RS04740 | -
rxn03249_c0: (S)-Hydroxyhexanoyl-CoA:NAD+ oxidoreductase | NAD + (S)-Hydroxyhexanoyl-CoA <-> NADH + H+ + 3-Oxohexanoyl-CoA | cytosol | 1.1.1.211, 1.1.1.35 | HALLA_RS18065 and HALLA_RS03885 and HALLA_RS14445 and HALLA_RS00050 and HALLA_RS09800 and HALLA_RS04740 | -
rxn00874_c0: butanoyl-CoA:acetyl-CoA C-butanoyltransferase | Acetyl-CoA + Butyryl-CoA <-> CoA + 3-Oxohexanoyl-CoA | cytosol | 2.3.1.16, 2.3.1.9 | (HALLA_RS01550 and HALLA_RS03045 and HALLA_RS17665 and HALLA_RS18115 and HALLA_RS14160 and HALLA_RS05820) or (HALLA_RS01550 and HALLA_RS14435 and HALLA_RS17720 and HALLA_RS17665) | -
rxn03241_c0: (S)-3-Hydroxytetradecanoyl-CoA hydro-lyase | (S)-3-Hydroxytetradecanoyl-CoA <-> H2O + (2E)-Tetradecenoyl-CoA | cytosol | 4.2.1.17, 4.2.1.74 | HALLA_RS14585 and HALLA_RS11740 and HALLA_RS17640 and HALLA_RS10400 and HALLA_RS14470 and HALLA_RS14450 and HALLA_RS14555 and HALLA_RS01420 | -
rxn03250_c0: (S)-Hydroxyhexanoyl-CoA hydro-lyase | (S)-Hydroxyhexanoyl-CoA -> H2O + (2E)-Hexenoyl-CoA | cytosol | 4.2.1.-, 4.2.1.17, 4.2.1.74 | - | -
rxn05291_c0: b-ketoacyl synthetase (palmitate, n-C16:0) | 14 NADPH + Acetyl-CoA + 20 H+ + 7 Malonyl-CoA -> 6 H2O + 14 NADP + 8 CoA + 7 CO2 + Palmitate | cytosol | - | - | -

Genes: HALLA_RS18065, HALLA_RS03885, HALLA_RS14445, HALLA_RS00050, HALLA_RS09800, HALLA_RS04740, HALLA_RS01550, HALLA_RS03045, HALLA_RS17665, HALLA_RS18115, HALLA_RS14160, HALLA_RS05820, HALLA_RS11740, HALLA_RS14585, HALLA_RS17640, HALLA_RS10400, HALLA_RS14470, HALLA_RS14450, HALLA_RS14555, HALLA_RS01420, HALLA_RS14435, HALLA_RS17720